L-threonine degradation via oxydo-reductase pathway in Cronobacter sakazakii ATCC BAA-894

Class: Amino-acid degradation. Proteins placed by automatic annotation (unreviewed entries).

Sub-pathway: glycine from L-threonine
Step 2 of 2: glycine C-acetyltransferase (EC 2.3.1.29). Genes: kbl (ESA_04110, A7MQ92)
  glycine + acetyl-CoA = (2S)-2-amino-3-oxobutanoate + CoA [RHEA:20736]
